# Fatty acid biosynthesis - Zea mays (maize)
KEGG pathway zma00061
Organism: Zea mays (maize) (Eukaryotes > Plants > Monocots > Grass family)
Projected from a reference pathway through KEGG orthologs, so not all of it need apply to this organism.
Class: Metabolism > Lipid metabolism

Fatty acid biosynthesis, elongation (module M00083, complete in this genome)
1) Acetyl-[acyl-carrier protein] + Malonyl-[acyl-carrier protein] => Acetoacetyl-[acp]. Acetyl-[acyl-carrier protein] + Malonyl-[acyl-carrier protein] <=> Acetoacetyl-[acp] + CO2 + Acyl-carrier protein (R04355, EC 2.3.1.179). Catalysed by 3-oxoacyl-[acyl-carrier-protein] synthase II: 100193451, 100274137, 100279707, 100279917, 100280304, 100383498.
2) Acetoacetyl-[acp] <=> (3R)-3-Hydroxybutanoyl-[acyl-carrier protein]. (3R)-3-Hydroxybutanoyl-[acyl-carrier protein] + NADP+ <=> Acetoacetyl-[acp] + NADPH + H+ (R04533, EC 1.1.1.100). Catalysed by 3-oxoacyl-[acyl-carrier protein] reductase: 100273168, 100274506, 100277126, 100284513, 100285342, 100285462, 103631989, 103646607.
3) (3R)-3-Hydroxybutanoyl-[acyl-carrier protein] <=> But-2-enoyl-[acyl-carrier protein]. (3R)-3-Hydroxybutanoyl-[acyl-carrier protein] <=> But-2-enoyl-[acyl-carrier protein] + H2O (R04428, EC 4.2.1.59). Catalysed by 3-hydroxyacyl-[acyl-carrier-protein] dehydratase: 100273566, 100283232.
4) But-2-enoyl-[acyl-carrier protein] <=> Butyryl-[acp]. Butyryl-[acp] + NAD+ <=> But-2-enoyl-[acyl-carrier protein] + NADH + H+ (R04429, EC 1.3.1.9). Catalysed by enoyl-[acyl-carrier protein] reductase I: 100192829, 100193519. Alternatively: Butyryl-[acp] + NADP+ <=> But-2-enoyl-[acyl-carrier protein] + NADPH + H+ (R04430, EC 1.3.1.10, 1.3.1.-). Catalysed by enoyl-[acyl-carrier protein] reductase I: 100192829, 100193519; mitochondrial enoyl-[acyl-carrier protein] reductase / trans-2-enoyl-CoA reductase: 100501714.
5) Butyryl-[acp] + Malonyl-[acyl-carrier protein] => 3-Oxohexanoyl-[acp]. Butyryl-[acp] + Malonyl-[acyl-carrier protein] <=> 3-Oxohexanoyl-[acp] + CO2 + Acyl-carrier protein (R04952, EC 2.3.1.179). Catalysed by 3-oxoacyl-[acyl-carrier-protein] synthase II: 100193451, 100274137, 100279707, 100279917, 100280304, 100383498.
6) 3-Oxohexanoyl-[acp] <=> (3R)-3-Hydroxyhexanoyl-[acyl-carrier protein]. (3R)-3-Hydroxyhexanoyl-[acyl-carrier protein] + NADP+ <=> 3-Oxohexanoyl-[acp] + NADPH + H+ (R04953, EC 1.1.1.100). Catalysed by 3-oxoacyl-[acyl-carrier protein] reductase: 100273168, 100274506, 100277126, 100284513, 100285342, 100285462, 103631989, 103646607.
7) (3R)-3-Hydroxyhexanoyl-[acyl-carrier protein] <=> trans-Hex-2-enoyl-[acp]. (3R)-3-Hydroxyhexanoyl-[acyl-carrier protein] <=> trans-Hex-2-enoyl-[acp] + H2O (R04954, EC 4.2.1.59). Catalysed by 3-hydroxyacyl-[acyl-carrier-protein] dehydratase: 100273566, 100283232.
8) trans-Hex-2-enoyl-[acp] <=> Hexanoyl-[acp]. Hexanoyl-[acp] + NAD+ <=> trans-Hex-2-enoyl-[acp] + NADH + H+ (R04955, EC 1.3.1.9). Catalysed by enoyl-[acyl-carrier protein] reductase I: 100192829, 100193519. Alternatively: Hexanoyl-[acp] + NADP+ <=> trans-Hex-2-enoyl-[acp] + NADPH + H+ (R04956, EC 1.3.1.10, 1.3.1.-). Catalysed by enoyl-[acyl-carrier protein] reductase I: 100192829, 100193519; mitochondrial enoyl-[acyl-carrier protein] reductase / trans-2-enoyl-CoA reductase: 100501714.
9) Hexanoyl-[acp] + Malonyl-[acyl-carrier protein] => 3-Oxooctanoyl-[acp]. Hexanoyl-[acp] + Malonyl-[acyl-carrier protein] <=> 3-Oxooctanoyl-[acp] + CO2 + Acyl-carrier protein (R04957, EC 2.3.1.179). Catalysed by 3-oxoacyl-[acyl-carrier-protein] synthase II: 100193451, 100274137, 100279707, 100279917, 100280304, 100383498.
10) 3-Oxooctanoyl-[acp] <=> (3R)-3-Hydroxyoctanoyl-[acyl-carrier protein]. (3R)-3-Hydroxyoctanoyl-[acyl-carrier protein] + NADP+ <=> 3-Oxooctanoyl-[acp] + NADPH + H+ (R04536, EC 1.1.1.100). Catalysed by 3-oxoacyl-[acyl-carrier protein] reductase: 100273168, 100274506, 100277126, 100284513, 100285342, 100285462, 103631989, 103646607.
11) (3R)-3-Hydroxyoctanoyl-[acyl-carrier protein] <=> trans-Oct-2-enoyl-[acp]. (3R)-3-Hydroxyoctanoyl-[acyl-carrier protein] <=> trans-Oct-2-enoyl-[acp] + H2O (R04537, EC 4.2.1.59). Catalysed by 3-hydroxyacyl-[acyl-carrier-protein] dehydratase: 100273566, 100283232.
12) trans-Oct-2-enoyl-[acp] <=> Octanoyl-[acp]. Octanoyl-[acp] + NAD+ <=> trans-Oct-2-enoyl-[acp] + NADH + H+ (R04958, EC 1.3.1.9). Catalysed by enoyl-[acyl-carrier protein] reductase I: 100192829, 100193519. Alternatively: Octanoyl-[acp] + NADP+ <=> trans-Oct-2-enoyl-[acp] + NADPH + H+ (R04959, EC 1.3.1.10, 1.3.1.-). Catalysed by enoyl-[acyl-carrier protein] reductase I: 100192829, 100193519; mitochondrial enoyl-[acyl-carrier protein] reductase / trans-2-enoyl-CoA reductase: 100501714.
13) Octanoyl-[acp] + Malonyl-[acyl-carrier protein] => 3-Oxodecanoyl-[acp]. Octanoyl-[acp] + Malonyl-[acyl-carrier protein] <=> 3-Oxodecanoyl-[acp] + CO2 + Acyl-carrier protein (R04960, EC 2.3.1.179). Catalysed by 3-oxoacyl-[acyl-carrier-protein] synthase II: 100193451, 100274137, 100279707, 100279917, 100280304, 100383498.
14) 3-Oxodecanoyl-[acp] <=> (3R)-3-Hydroxydecanoyl-[acyl-carrier protein]. (3R)-3-Hydroxydecanoyl-[acyl-carrier protein] + NADP+ <=> 3-Oxodecanoyl-[acp] + NADPH (R04534, EC 1.1.1.100). Catalysed by 3-oxoacyl-[acyl-carrier protein] reductase: 100273168, 100274506, 100277126, 100284513, 100285342, 100285462, 103631989, 103646607.
15) (3R)-3-Hydroxydecanoyl-[acyl-carrier protein] <=> trans-Dec-2-enoyl-[acp]. (3R)-3-Hydroxydecanoyl-[acyl-carrier protein] <=> trans-Dec-2-enoyl-[acp] + H2O (R04535, EC 4.2.1.59). Catalysed by 3-hydroxyacyl-[acyl-carrier-protein] dehydratase: 100273566, 100283232.
16) trans-Dec-2-enoyl-[acp] <=> Decanoyl-[acp]. Decanoyl-[acp] + NAD+ <=> trans-Dec-2-enoyl-[acp] + NADH + H+ (R04961, EC 1.3.1.9). Catalysed by enoyl-[acyl-carrier protein] reductase I: 100192829, 100193519. Alternatively: Decanoyl-[acp] + NADP+ <=> trans-Dec-2-enoyl-[acp] + NADPH + H+ (R04962, EC 1.3.1.10, 1.3.1.-). Catalysed by enoyl-[acyl-carrier protein] reductase I: 100192829, 100193519; mitochondrial enoyl-[acyl-carrier protein] reductase / trans-2-enoyl-CoA reductase: 100501714.
17) Decanoyl-[acp] + Malonyl-[acyl-carrier protein] => 3-Oxododecanoyl-[acp]. Decanoyl-[acp] + Malonyl-[acyl-carrier protein] <=> 3-Oxododecanoyl-[acp] + CO2 + Acyl-carrier protein (R04963, EC 2.3.1.179). Catalysed by 3-oxoacyl-[acyl-carrier-protein] synthase II: 100193451, 100274137, 100279707, 100279917, 100280304, 100383498.
18) 3-Oxododecanoyl-[acp] <=> (3R)-3-Hydroxydodecanoyl-[acyl-carrier protein]. (3R)-3-Hydroxydodecanoyl-[acyl-carrier protein] + NADP+ <=> 3-Oxododecanoyl-[acp] + NADPH + H+ (R04964, EC 1.1.1.100). Catalysed by 3-oxoacyl-[acyl-carrier protein] reductase: 100273168, 100274506, 100277126, 100284513, 100285342, 100285462, 103631989, 103646607.
19) (3R)-3-Hydroxydodecanoyl-[acyl-carrier protein] <=> trans-Dodec-2-enoyl-[acp]. (3R)-3-Hydroxydodecanoyl-[acyl-carrier protein] <=> trans-Dodec-2-enoyl-[acp] + H2O (R04965, EC 4.2.1.59). Catalysed by 3-hydroxyacyl-[acyl-carrier-protein] dehydratase: 100273566, 100283232.
20) trans-Dodec-2-enoyl-[acp] <=> Dodecanoyl-[acyl-carrier protein]. Dodecanoyl-[acyl-carrier protein] + NAD+ <=> trans-Dodec-2-enoyl-[acp] + NADH + H+ (R04724, EC 1.3.1.9). Catalysed by enoyl-[acyl-carrier protein] reductase I: 100192829, 100193519. Alternatively: Dodecanoyl-[acyl-carrier protein] + NADP+ <=> trans-Dodec-2-enoyl-[acp] + NADPH + H+ (R04725, EC 1.3.1.10, 1.3.1.-). Catalysed by enoyl-[acyl-carrier protein] reductase I: 100192829, 100193519; mitochondrial enoyl-[acyl-carrier protein] reductase / trans-2-enoyl-CoA reductase: 100501714.
21) Dodecanoyl-[acyl-carrier protein] + Malonyl-[acyl-carrier protein] => 3-Oxotetradecanoyl-[acp]. Dodecanoyl-[acyl-carrier protein] + Malonyl-[acyl-carrier protein] <=> 3-Oxotetradecanoyl-[acp] + CO2 + Acyl-carrier protein (R04726, EC 2.3.1.179). Catalysed by 3-oxoacyl-[acyl-carrier-protein] synthase II: 100193451, 100274137, 100279707, 100279917, 100280304, 100383498.
22) 3-Oxotetradecanoyl-[acp] <=> (3R)-3-Hydroxytetradecanoyl-[acyl-carrier protein]. (3R)-3-Hydroxytetradecanoyl-[acyl-carrier protein] + NADP+ <=> 3-Oxotetradecanoyl-[acp] + NADPH + H+ (R04566, EC 1.1.1.100). Catalysed by 3-oxoacyl-[acyl-carrier protein] reductase: 100273168, 100274506, 100277126, 100284513, 100285342, 100285462, 103631989, 103646607.
23) (3R)-3-Hydroxytetradecanoyl-[acyl-carrier protein] <=> trans-Tetradec-2-enoyl-[acp]. (3R)-3-Hydroxytetradecanoyl-[acyl-carrier protein] <=> trans-Tetradec-2-enoyl-[acp] + H2O (R04568, EC 4.2.1.59). Catalysed by 3-hydroxyacyl-[acyl-carrier-protein] dehydratase: 100273566, 100283232.
24) trans-Tetradec-2-enoyl-[acp] <=> Tetradecanoyl-[acp]. Tetradecanoyl-[acp] + NAD+ <=> trans-Tetradec-2-enoyl-[acp] + NADH + H+ (R04966, EC 1.3.1.9). Catalysed by enoyl-[acyl-carrier protein] reductase I: 100192829, 100193519. Alternatively: Tetradecanoyl-[acp] + NADP+ <=> trans-Tetradec-2-enoyl-[acp] + NADPH + H+ (R04967, EC 1.3.1.10, 1.3.1.-). Catalysed by enoyl-[acyl-carrier protein] reductase I: 100192829, 100193519; mitochondrial enoyl-[acyl-carrier protein] reductase / trans-2-enoyl-CoA reductase: 100501714.
25) Tetradecanoyl-[acp] + Malonyl-[acyl-carrier protein] => 3-Oxohexadecanoyl-[acp]. Tetradecanoyl-[acp] + Malonyl-[acyl-carrier protein] <=> 3-Oxohexadecanoyl-[acp] + CO2 + Acyl-carrier protein (R04968, EC 2.3.1.179). Catalysed by 3-oxoacyl-[acyl-carrier-protein] synthase II: 100193451, 100274137, 100279707, 100279917, 100280304, 100383498.
26) 3-Oxohexadecanoyl-[acp] <=> (3R)-3-Hydroxypalmitoyl-[acyl-carrier protein]. (3R)-3-Hydroxypalmitoyl-[acyl-carrier protein] + NADP+ <=> 3-Oxohexadecanoyl-[acp] + NADPH + H+ (R04543, EC 1.1.1.100). Catalysed by 3-oxoacyl-[acyl-carrier protein] reductase: 100273168, 100274506, 100277126, 100284513, 100285342, 100285462, 103631989, 103646607.
27) (3R)-3-Hydroxypalmitoyl-[acyl-carrier protein] <=> trans-Hexadec-2-enoyl-[acp]. (3R)-3-Hydroxypalmitoyl-[acyl-carrier protein] <=> trans-Hexadec-2-enoyl-[acp] + H2O (R04544, EC 4.2.1.59). Catalysed by 3-hydroxyacyl-[acyl-carrier-protein] dehydratase: 100273566, 100283232.
28) trans-Hexadec-2-enoyl-[acp] <=> Hexadecanoyl-[acp]. Hexadecanoyl-[acp] + NAD+ <=> trans-Hexadec-2-enoyl-[acp] + NADH + H+ (R04969, EC 1.3.1.9). Catalysed by enoyl-[acyl-carrier protein] reductase I: 100192829, 100193519. Alternatively: Hexadecanoyl-[acp] + NADP+ <=> trans-Hexadec-2-enoyl-[acp] + NADPH + H+ (R04970, EC 1.3.1.10, 1.3.1.-). Catalysed by enoyl-[acyl-carrier protein] reductase I: 100192829, 100193519; mitochondrial enoyl-[acyl-carrier protein] reductase / trans-2-enoyl-CoA reductase: 100501714.

Fatty acid biosynthesis, initiation (module M00082, complete in this genome)
1) Acetyl-CoA <=> Malonyl-CoA. ATP + Acetyl-CoA + HCO3- <=> ADP + Orthophosphate + Malonyl-CoA (R00742, EC 6.4.1.2). Catalysed by acetyl-CoA carboxylase / biotin carboxylase 1: 100037775, 100193636.
2) Malonyl-CoA => Malonyl-[acyl-carrier protein]. Malonyl-CoA + Acyl-carrier protein <=> CoA + Malonyl-[acyl-carrier protein] (R01626, EC 2.3.1.39). Catalysed by [acyl-carrier-protein] S-malonyltransferase: 100283964.
3) From the substrate of step 1: Acetyl-CoA => Acetyl-[acyl-carrier protein]. Reaction R01624. No gene is listed for this step.
4) Acetyl-[acyl-carrier protein] + Malonyl-[acyl-carrier protein] => Acetoacetyl-[acp]. Reaction R04355 (100193451, 100274137, 100279707, 100279917, 100280304, 100383498), as in step 1 of module M00083.
* Alternative to steps 3-4: Acetyl-CoA + Malonyl-[acyl-carrier protein] => Acetoacetyl-[acp]. Acetyl-CoA + Malonyl-[acyl-carrier protein] <=> Acetoacetyl-[acp] + CoA + CO2 (R10707, EC 2.3.1.180). Catalysed by 3-oxoacyl-[acyl-carrier-protein] synthase III: 100280714, 100280787.

Further reactions
* Hexadecanoic acid => Palmitoyl-CoA. ATP + Hexadecanoic acid + CoA <=> AMP + Palmitoyl-CoA + Diphosphate (R01280, EC 6.2.1.3). Catalysed by long-chain-fatty-acid---CoA ligase: 100279270, 100281457, 100281538, 100281546, 100281785, 100285568, 100304373, 100383523, 103632349, 103640823, 103644323, 103654554.
* Acyl-[acyl-carrier protein] + Malonyl-[acyl-carrier protein] => 3-Oxoacyl-[acyl-carrier protein]. Acyl-[acyl-carrier protein] + Malonyl-[acyl-carrier protein] <=> 3-Oxoacyl-[acyl-carrier protein] + CO2 + Acyl-carrier protein (R02768, EC 2.3.1.179). Catalysed by 3-oxoacyl-[acyl-carrier-protein] synthase II: 100193451, 100274137, 100279707, 100279917, 100280304, 100383498.
* 3-Oxoacyl-[acyl-carrier protein] <=> (3R)-3-Hydroxyacyl-[acyl-carrier protein]. (3R)-3-Hydroxyacyl-[acyl-carrier protein] + NADP+ <=> 3-Oxoacyl-[acyl-carrier protein] + NADPH + H+ (R02767, EC 1.1.1.100). Catalysed by 3-oxoacyl-[acyl-carrier protein] reductase: 100273168, 100274506, 100277126, 100284513, 100285342, 100285462, 103631989, 103646607.
* (3R)-3-Hydroxyacyl-[acyl-carrier protein] <=> trans-2,3-Dehydroacyl-[acyl-carrier protein]. (3R)-3-Hydroxyacyl-[acyl-carrier protein] <=> trans-2,3-Dehydroacyl-[acyl-carrier protein] + H2O (R10208, EC 4.2.1.59). Catalysed by 3-hydroxyacyl-[acyl-carrier-protein] dehydratase: 100273566, 100283232.
* trans-2,3-Dehydroacyl-[acyl-carrier protein] <=> Acyl-[acyl-carrier protein]. Acyl-[acyl-carrier protein] + NAD+ <=> trans-2,3-Dehydroacyl-[acyl-carrier protein] + NADH + H+ (R01403, EC 1.3.1.9). Catalysed by enoyl-[acyl-carrier protein] reductase I: 100192829, 100193519.
* trans-2,3-Dehydroacyl-[acyl-carrier protein] <=> Acyl-[acyl-carrier protein]. Acyl-[acyl-carrier protein] + NADP+ <=> trans-2,3-Dehydroacyl-[acyl-carrier protein] + NADPH + H+ (R01404, EC 1.3.1.10, 1.3.1.-). Catalysed by enoyl-[acyl-carrier protein] reductase I: 100192829, 100193519; mitochondrial enoyl-[acyl-carrier protein] reductase / trans-2-enoyl-CoA reductase: 100501714.
* Hexadecanoyl-[acp] + Malonyl-[acyl-carrier protein] => 3-Oxostearoyl-[acp]. Hexadecanoyl-[acp] + Malonyl-[acyl-carrier protein] <=> 3-Oxostearoyl-[acp] + Acyl-carrier protein + CO2 (R07762, EC 2.3.1.179). Catalysed by 3-oxoacyl-[acyl-carrier-protein] synthase II: 100193451, 100274137, 100279707, 100279917, 100280304, 100383498.
* 3-Oxostearoyl-[acp] <=> (3R)-3-Hydroxyoctadecanoyl-[acyl-carrier protein]. 3-Oxostearoyl-[acp] + NADPH + H+ <=> (3R)-3-Hydroxyoctadecanoyl-[acyl-carrier protein] + NADP+ (R07763, EC 1.1.1.100). Catalysed by 3-oxoacyl-[acyl-carrier protein] reductase: 100273168, 100274506, 100277126, 100284513, 100285342, 100285462, 103631989, 103646607.
* (3R)-3-Hydroxyoctadecanoyl-[acyl-carrier protein] <=> (2E)-Octadecenoyl-[acp]. (3R)-3-Hydroxyoctadecanoyl-[acyl-carrier protein] <=> (2E)-Octadecenoyl-[acp] + H2O (R07764, EC 2.3.1.-, 4.2.1.-). Catalysed by 3-hydroxyacyl-[acyl-carrier-protein] dehydratase: 100273566, 100283232.
* (2E)-Octadecenoyl-[acp] <=> Octadecanoyl-[acyl-carrier protein]. (2E)-Octadecenoyl-[acp] + NADH + H+ <=> Octadecanoyl-[acyl-carrier protein] + NAD+ (R07765, EC 1.3.1.9). Catalysed by enoyl-[acyl-carrier protein] reductase I: 100192829, 100193519.
* Octadecanoyl-[acyl-carrier protein] => Oleoyl-[acyl-carrier protein]. Octadecanoyl-[acyl-carrier protein] + 2 Reduced ferredoxin + Oxygen + 2 H+ <=> Oleoyl-[acyl-carrier protein] + 2 Oxidized ferredoxin + 2 H2O (R03370, EC 1.14.19.2). Catalysed by acyl-[acyl-carrier protein] desaturase: 100191672, 100192652, 100194244, 100272745, 100273826, 100283843, 100284715, 100284776, 100284973, 100382139, 103638337.
* Oleoyl-[acyl-carrier protein] => (9Z)-Octadecenoic acid. Oleoyl-[acyl-carrier protein] + H2O <=> Acyl-carrier protein + (9Z)-Octadecenoic acid (R02814, EC 3.1.2.14). Catalysed by fatty acyl-ACP thioesterase A: 100191192, 100284340.
* Octadecanoyl-[acyl-carrier protein] => Octadecanoic acid. Octadecanoyl-[acyl-carrier protein] + H2O <=> Acyl-carrier protein + Octadecanoic acid (R08163, EC 3.1.2.14). Catalysed by fatty acyl-ACP thioesterase A: 100191192, 100284340.
* Octanoyl-[acp] => Octanoic acid. Octanoyl-[acp] + H2O <=> Acyl-carrier protein + Octanoic acid (R08157, EC 3.1.2.21). Catalysed by fatty acyl-ACP thioesterase B: 100281497, 100283590, 100284647, 100284999, 103638097.
* Decanoyl-[acp] => Decanoic acid. Decanoyl-[acp] + H2O <=> Acyl-carrier protein + Decanoic acid (R08158, EC 3.1.2.21). Catalysed by fatty acyl-ACP thioesterase B: 100281497, 100283590, 100284647, 100284999, 103638097.
* Dodecanoyl-[acyl-carrier protein] => Dodecanoic acid. Dodecanoyl-[acyl-carrier protein] + H2O <=> Acyl-carrier protein + Dodecanoic acid (R04014, EC 3.1.2.14, 3.1.2.21). Catalysed by fatty acyl-ACP thioesterase B: 100281497, 100283590, 100284647, 100284999, 103638097.
* Tetradecanoyl-[acp] => Tetradecanoic acid. Tetradecanoyl-[acp] + H2O <=> Acyl-carrier protein + Tetradecanoic acid (R08159, EC 3.1.2.14). Catalysed by fatty acyl-ACP thioesterase B: 100281497, 100283590, 100284647, 100284999, 103638097.
* Hexadecanoyl-[acp] => Hexadecanoic acid. Hexadecanoyl-[acp] + H2O <=> Acyl-carrier protein + Hexadecanoic acid (R01706, EC 3.1.2.14). Catalysed by fatty acyl-ACP thioesterase B: 100281497, 100283590, 100284647, 100284999, 103638097.
* Hexadecanoyl-[acp] => Hexadecenoyl-[acyl-carrier protein]. Hexadecanoyl-[acp] + 2 Reduced ferredoxin + Oxygen + 2 H+ <=> Hexadecenoyl-[acyl-carrier protein] + 2 Oxidized ferredoxin + 2 H2O (R08161, EC 1.14.19.2). Catalysed by acyl-[acyl-carrier protein] desaturase: 100191672, 100192652, 100194244, 100272745, 100273826, 100283843, 100284715, 100284776, 100284973, 100382139, 103638337.
* Hexadecenoyl-[acyl-carrier protein] => (9Z)-Hexadecenoic acid. Hexadecenoyl-[acyl-carrier protein] + H2O <=> Acyl-carrier protein + (9Z)-Hexadecenoic acid (R08162, EC 3.1.2.14). Catalysed by fatty acyl-ACP thioesterase A: 100191192, 100284340.
* Long-chain fatty acid => Long-chain acyl-CoA. ATP + Long-chain fatty acid + CoA <=> AMP + Diphosphate + Long-chain acyl-CoA (R00390, EC 6.2.1.3). Catalysed by long-chain-fatty-acid---CoA ligase: 100279270, 100281457, 100281538, 100281546, 100281785, 100285568, 100304373, 100383523, 103632349, 103640823, 103644323, 103654554.
* Malonate => Malonyl-CoA. ATP + Malonate + CoA <=> AMP + Diphosphate + Malonyl-CoA (R12300, EC 6.2.1.76, 6.2.1.-). Catalysed by malonyl-CoA/methylmalonyl-CoA synthetase: 100282439.
* Long-chain acyl-[acyl-carrier protein] => Long-chain fatty acid. Long-chain acyl-[acyl-carrier protein] + H2O <=> Acyl-carrier protein + Long-chain fatty acid (R12329, EC 3.1.2.14, 3.1.2.21). Catalysed by fatty acyl-ACP thioesterase B: 100281497, 100283590, 100284647, 100284999, 103638097; fatty acyl-ACP thioesterase A: 100191192, 100284340.

Other genes on the map
* 542319: acetyl-coenzyme

Modules complete in this genome
* beta-Oxidation, acyl-CoA synthesis (M00086)
* Fatty acid biosynthesis, initiation (M00082)
* Fatty acid biosynthesis, elongation (M00083)
